Organism: Aliarcobacter vitoriensis. Proteins placed by automatic annotation (unreviewed entries).

Sub-pathway: 2-oxobutanoate from L-threonine
Step 1 of 1: L-serine ammonia-lyase (EC 4.3.1.17). Genes: CRU91_07005 (A0A366MS96)
  L-serine = pyruvate + NH4(+) [RHEA:19169]

Sub-pathway: L-isoleucine from 2-oxobutanoate
Step 1 of 4: acetolactate synthase (EC 2.2.1.6). Genes: CRU91_01205 (A0A366MUK4), ilvB (CRU91_01200, A0A366MWE2)
  2 pyruvate + H(+) = (2S)-2-acetolactate + CO2 [RHEA:25249]
Step 2 of 4: ketol-acid reductoisomerase (NADP(+)) (EC 1.1.1.86); ketol-acid reductoisomerase [NAD(P)(+)] (EC 1.1.1.383). Genes: ilvC (CRU91_00810, A0A366MVC0)
  (2R)-2,3-dihydroxy-3-methylbutanoate + NADP(+) = (2S)-2-acetolactate + NADPH + H(+) [RHEA:22068]
  (2R,3R)-2,3-dihydroxy-3-methylpentanoate + NADP(+) = (S)-2-ethyl-2-hydroxy-3-oxobutanoate + NADPH + H(+) [RHEA:13493]
Step 3 of 4: dihydroxy-acid dehydratase (EC 4.2.1.9). Genes: ilvD (CRU91_10640, A0A366MRT3)
  (2R,3R)-2,3-dihydroxy-3-methylpentanoate = (S)-3-methyl-2-oxopentanoate + H2O [RHEA:27694]
  (2R)-2,3-dihydroxy-3-methylbutanoate = 3-methyl-2-oxobutanoate + H2O [RHEA:24809]
Step 4 of 4: branched-chain-amino-acid transaminase (EC 2.6.1.42). Genes: ilvE (CRU91_08570, A0A366MQN4)
  L-leucine + 2-oxoglutarate = 4-methyl-2-oxopentanoate + L-glutamate [RHEA:18321]
  L-valine + 2-oxoglutarate = 3-methyl-2-oxobutanoate + L-glutamate [RHEA:24813]
  L-isoleucine + 2-oxoglutarate = (S)-3-methyl-2-oxopentanoate + L-glutamate [RHEA:24801]

Pathway: L-isoleucine biosynthesis (amino-acid biosynthesis) in Aliarcobacter vitoriensis.
